L-histidine biosynthesis in Streptomyces triticiradicis

Class: Amino-acid biosynthesis. Proteins placed by automatic annotation (unreviewed entries).

Sub-pathway: L-histidine from 5-phospho-alpha-D-ribose 1-diphosphate
Step 1 of 9: ATP phosphoribosyltransferase (EC 2.4.2.17). Genes: hisG (F8144_07935, A0A7J5DLF4)
  1-(5-phospho-beta-D-ribosyl)-ATP + diphosphate = 5-phospho-alpha-D-ribose 1-diphosphate + ATP [RHEA:18473]
Step 2 of 9: phosphoribosyl-ATP diphosphatase (EC 3.6.1.31). Genes: hisE (F8144_07930, A0A7J5DLM6)
  1-(5-phospho-beta-D-ribosyl)-ATP + H2O = 1-(5-phospho-beta-D-ribosyl)-5'-AMP + diphosphate + H(+) [RHEA:22828]
Step 3 of 9: phosphoribosyl-AMP cyclohydrolase (EC 3.5.4.19); phosphoribosyl-ATP diphosphatase (EC 3.6.1.31). Genes: hisI (F8144_14765, A0A7J5DHG7)
  1-(5-phospho-beta-D-ribosyl)-5'-AMP + H2O = 1-(5-phospho-beta-D-ribosyl)-5-[(5-phospho-beta-D-ribosylamino)methylideneamino]imidazole-4-carboxamide [RHEA:20049]
  1-(5-phospho-beta-D-ribosyl)-ATP + H2O = 1-(5-phospho-beta-D-ribosyl)-5'-AMP + diphosphate + H(+) [RHEA:22828]
Step 4 of 9: 1-(5-phosphoribosyl)-5-[(5-phosphoribosylamino)methylideneamino]imidazole-4-carboxamide isomerase (EC 5.3.1.16); phosphoribosylanthranilate isomerase (EC 5.3.1.24). Genes: priA (F8144_14720, A0A7J5DHF3)
  1-(5-phospho-beta-D-ribosyl)-5-[(5-phospho-beta-D-ribosylamino)methylideneamino]imidazole-4-carboxamide = 5-[(5-phospho-1-deoxy-D-ribulos-1-ylimino)methylamino]-1-(5-phospho-beta-D-ribosyl)imidazole-4-carboxamide [RHEA:15469]
  N-(5-phospho-beta-D-ribosyl)anthranilate = 1-(2-carboxyphenylamino)-1-deoxy-D-ribulose 5-phosphate [RHEA:21540]
Step 5 of 9: imidazole glycerol-phosphate synthase (EC 4.3.2.10). Genes: hisF (F8144_14730, A0A7J5DHG2)
  5-[(5-phospho-1-deoxy-D-ribulos-1-ylimino)methylamino]-1-(5-phospho-beta-D-ribosyl)imidazole-4-carboxamide + L-glutamine = D-erythro-1-(imidazol-4-yl)glycerol 3-phosphate + 5-amino-1-(5-phospho-beta-D-ribosyl)imidazole-4-carboxamide + L-glutamate + H(+) [RHEA:24793]
Step 5 of 9: imidazole glycerol-phosphate synthase (EC 4.3.2.10); glutaminase (EC 3.5.1.2). Genes: hisH (F8144_14715, A0A7J5DHF6)
  5-[(5-phospho-1-deoxy-D-ribulos-1-ylimino)methylamino]-1-(5-phospho-beta-D-ribosyl)imidazole-4-carboxamide + L-glutamine = D-erythro-1-(imidazol-4-yl)glycerol 3-phosphate + 5-amino-1-(5-phospho-beta-D-ribosyl)imidazole-4-carboxamide + L-glutamate + H(+) [RHEA:24793]
  L-glutamine + H2O = L-glutamate + NH4(+) [RHEA:15889]
Step 6 of 9: imidazoleglycerol-phosphate dehydratase (EC 4.2.1.19). Genes: hisB (F8144_14710, A0A7J5DHG6)
  D-erythro-1-(imidazol-4-yl)glycerol 3-phosphate = 3-(imidazol-4-yl)-2-oxopropyl phosphate + H2O [RHEA:11040]
Step 7 of 9: histidinol-phosphate transaminase (EC 2.6.1.9). Genes: hisC (F8144_14705, A0A7J5DHF8)
  L-histidinol phosphate + 2-oxoglutarate = 3-(imidazol-4-yl)-2-oxopropyl phosphate + L-glutamate [RHEA:23744]
Step 8 of 9: histidinol-phosphatase (EC 3.1.3.15). Genes: hisN (F8144_31275, A0A7J5D7T7)
  L-histidinol phosphate + H2O = L-histidinol + phosphate [RHEA:14465]
Step 9 of 9: histidinol dehydrogenase (EC 1.1.1.23). Genes: hisD (F8144_14700, A0A7J5DHH0)
  L-histidinol + 2 NAD(+) + H2O = L-histidine + 2 NADH + 3 H(+) [RHEA:20641]
